# Araha.10017s0002 targets

Organism: Arabidopsis halleri
Source: PlantRegMap
Method: promoter scan with the factor's binding motif, no further support

Genes with the motif in their promoter (129):
Araha.17602s0001, Araha.0526s0001, Araha.24281s0001, Araha.32924s0002, Araha.28036s0004, Araha.15540s0004, Araha.24095s0003, Araha.55677s0001, Araha.6970s0003, Araha.0687s0007, Araha.19321s0002, Araha.10262s0004, Araha.5396s0003, Araha.4685s0005, Araha.45976s0002, Araha.7904s0006, Araha.34424s0001, Araha.20697s0003, Araha.43546s0002, Araha.2660s0012, Araha.14319s0012, Araha.24237s0008, Araha.18890s0004, Araha.17825s0009, Araha.1071s0001,
Araha.1610s0010, Araha.32924s0004, Araha.1610s0009, Araha.4280s0009, Araha.4507s0011, Araha.28434s0003, Araha.25808s0002, Araha.19953s0005, Araha.8266s0004, Araha.5333s0002, Araha.3365s0007, Araha.12210s0014, Araha.22473s0001, Araha.1831s0001, Araha.38516s0001, Araha.3772s0002, Araha.12744s0001, Araha.8830s0005, Araha.2152s0046, Araha.18696s0003, Araha.26225s0004, Araha.0783s0005, Araha.2389s0014, Araha.16464s0003, Araha.15028s0001,
Araha.19287s0002, Araha.22514s0005, Araha.4504s0002, Araha.21305s0002, Araha.5040s0001, Araha.51390s0001, Araha.38658s0004, Araha.4706s0006, Araha.6492s0002, Araha.6667s0001, Araha.8838s0003, Araha.2596s0002, Araha.10914s0002, Araha.20309s0001, Araha.2163s0003, Araha.1159s0011, Araha.16804s0020, Araha.2771s0006, Araha.11097s0011, Araha.6793s0009, Araha.24378s0002, Araha.38916s0003, Araha.0253s0004, Araha.22514s0004, Araha.69313s0001,
Araha.39095s0001, Araha.45092s0001, Araha.25503s0003, Araha.25676s0009, Araha.33745s0001, Araha.16136s0005, Araha.6120s0006, Araha.2152s0021, Araha.5348s0004, Araha.2935s0003, Araha.4092s0018, Araha.33965s0002, Araha.46683s0001, Araha.15617s0002, Araha.2193s0003, Araha.28943s0011, Araha.24158s0007, Araha.3362s0037, Araha.12210s0013, Araha.28327s0001, Araha.16804s0021, Araha.60507s0006, Araha.19854s0001, Araha.0620s0007, Araha.12674s0001,
Araha.5150s0019, Araha.2699s0004, Araha.5485s0003, Araha.3189s0001, Araha.5052s0001, Araha.19790s0003, Araha.41446s0001, Araha.11756s0200, Araha.0091s0003, Araha.31961s0001, Araha.15521s0008, Araha.1084s0056, Araha.14100s0005, Araha.7904s0007, Araha.8819s0011, Araha.27339s0001, Araha.26225s0001, Araha.41597s0002, Araha.0689s0008, Araha.1421s0007, Araha.0643s0002, Araha.24337s0002, Araha.28000s0001, Araha.11756s0286, Araha.25874s0006,
Araha.1421s0011, Araha.30814s0002, Araha.14656s0004, Araha.8327s0001
